Peroxisome - Mandrillus leucophaeus (drill)
KEGG pathway mleu04146
Organism: Mandrillus leucophaeus (drill) (Eukaryotes > Animals > Mammals > Primates)
Projected from a reference pathway through KEGG orthologs, so not all of it need apply to this organism.
Class: Cellular Processes > Transport and catabolism

[Interactions and regulation (reference wiring, genes placed by orthology)]
PEX1 is linked to PEX6 (relation type not given).
PEX7 is linked to PEX5L/PEX5 (relation type not given).
PEX5L/PEX5 is linked to PEX14 (relation type not given).
PEX13 is linked to PEX14 (relation type not given).

[Genes]
IDH2 (105544072): isocitrate dehydrogenase [K00031; EC 1.1.1.42]
105546479: isocitrate dehydrogenase [K00031; EC 1.1.1.42]
IDH1 (105549396): isocitrate dehydrogenase [K00031; EC 1.1.1.42]
XDH (105533937): xanthine dehydrogenase/oxidase [K00106; EC 1.17.1.4, 1.17.3.2]
ACOX1 (105540940): peroxisomal acyl-coenzyme A oxidase 1 isoform X1 [K00232; EC 1.3.3.6]
ACOX3 (105555300): peroxisomal acyl-coenzyme A oxidase 3 [K00232; EC 1.3.3.6]
DDO (105532459): D-aspartate oxidase [K00272; EC 1.4.3.1]
DAO (105536253): D-amino-acid oxidase [K00273; EC 1.4.3.3]
PIPOX (105547001): peroxisomal sarcosine oxidase isoform X1 [K00306; EC 1.5.3.1, 1.5.3.7]
PAOX (105540279): N1-acetylpolyamine oxidase [K00308; EC 1.5.3.13]
PHYH (105530549): phytanoyl-CoA hydroxylase [K00477; EC 1.14.11.18]
CRAT (105532861): carnitine O-acetyltransferase [K00624; EC 2.3.1.7]
GNPAT (105528798): glyceronephosphate O-acyltransferase [K00649; EC 2.3.1.42]
BAAT (105546769): bile acid-CoA:amino acid N-acyltransferase [K00659; EC 2.3.1.65, 3.1.2.27, 3.1.2.2]
105546778: bile acid-CoA:amino acid N-acyltransferase [K00659; EC 2.3.1.65, 3.1.2.27, 3.1.2.2]
AGPS (105548026): alkyldihydroxyacetonephosphate synthase [K00803; EC 2.5.1.26]
AGXT (105551227): serine--pyruvate aminotransferase [K00830; EC 2.6.1.44, 2.6.1.45, 2.6.1.51]
MVK (105552237): mevalonate kinase [K00869; EC 2.7.1.36]
MLYCD (105533736): malonyl-CoA decarboxylase, mitochondrial [K01578; EC 4.1.1.9]
HMGCL (105538092): hydroxymethylglutaryl-CoA lyase, mitochondrial isoform X1 [K01640; EC 4.1.3.4]
HMGCLL1 (105540584): 3-hydroxymethyl-3-methylglutaryl-CoA lyase, cytoplasmic isoform X1 [K01640; EC 4.1.3.4]
AMACR (105531233): alpha-methylacyl-CoA racemase [K01796; EC 5.1.99.4]
ACSL5 (105530149): LOW QUALITY PROTEIN: long-chain-fatty-acid--CoA ligase 5 [K01897; EC 6.2.1.3]
ACSL6 (105531360): long-chain-fatty-acid--CoA ligase 6 isoform X1 [K01897; EC 6.2.1.3]
ACSL4 (105542820): long-chain-fatty-acid--CoA ligase 4 [K01897; EC 6.2.1.3]
ACSL3 (105550954): long-chain-fatty-acid--CoA ligase 3 [K01897; EC 6.2.1.3]
ACSL1 (105553962): long-chain-fatty-acid--CoA ligase 1 isoform X1 [K01897; EC 6.2.1.3]
NUDT12 (105545954): NAD+ diphosphatase [K03426; EC 3.6.1.22]
NUDT13 (105547491): NAD+ diphosphatase [K03426; EC 3.6.1.22]
CAT (105528698): catalase [K03781; EC 1.11.1.6]
SOD2 (105536538): superoxide dismutase, Fe-Mn family [K04564; EC 1.15.1.1]
105537633: LOW QUALITY PROTEIN: superoxide dismutase [Cu-Zn]-like [K04565; EC 1.15.1.1]
SOD1 (105545988): superoxide dismutase [Cu-Zn] [K04565; EC 1.15.1.1]
ABCD1 (105555352): ATP-binding cassette, subfamily D (ALD), member 1 [K05675; EC 7.6.2.4]
ABCD2 (105530218): ATP-binding cassette, subfamily D (ALD), member 2 [K05676; EC 7.6.2.4]
ABCD3 (105547790): ATP-binding cassette, subfamily D (ALD), member 3 [K05677; EC 7.6.2.4]
ABCD4 (105540786): ATP-binding cassette, subfamily D (ALD), member 4 [K05678; EC 7.6.2.8]
CROT (105550952): carnitine O-octanoyltransferase [K05940; EC 2.3.1.137]
PEX2 (105541094): peroxisome biogenesis factor 2 [K06664; EC 2.3.2.27, 2.3.2.36]
ACAA1 (105553432): 3-ketoacyl-CoA thiolase, peroxisomal isoform X1 [K07513; EC 2.3.1.16]
EHHADH (105541035): peroxisomal bifunctional enzyme isoform X1 [K07514; EC 4.2.1.17, 1.1.1.35, 5.3.3.8]
PECR (105528088): peroxisomal trans-2-enoyl-CoA reductase [K07753; EC 1.3.1.38]
EPHX2 (105542346): soluble epoxide hydrolase / lipid-phosphate phosphatase [K08726; EC 3.3.2.10, 3.1.3.76]
SLC27A2 (105550760): very long-chain acyl-CoA synthetase isoform X1 [K08746; EC 6.2.1.-, 6.2.1.3]
SCP2 (105534869): non-specific lipid-transfer protein [K08764; EC 2.3.1.176]
ACOX2 (105552659): 3alpha,7alpha,12alpha-trihydroxy-5beta-cholestanoyl-CoA 24-hydroxylase [K10214; EC 1.17.99.3]
DHRS4 (105547203): dehydrogenase/reductase SDR family member 4 [K11147; EC 1.1.-.-]
PRDX5 (105549100): peroxiredoxin 5 [K11187; EC 1.11.1.24]
HAO2 (105541271): hydroxyacid oxidase 2 isoform X1 [K11517; EC 1.1.3.15]
HAO1 (105552789): hydroxyacid oxidase 1 [K11517; EC 1.1.3.15]
ACOT8 (105542302): acyl-CoA thioesterase 8 [K11992; EC 3.1.2.27]
HACL1 (105538148): 2-hydroxyacyl-CoA lyase [K12261; EC 4.1.2.63]
HSD17B4 (105534163): peroxisomal multifunctional enzyme type 2 isoform X1 [K12405; EC 1.1.1.-, 4.2.1.107, 4.2.1.119]
ECI2 (105542866): Delta3-Delta2-enoyl-CoA isomerase [K13239; EC 5.3.3.8]
NOS2 (105552048): nitric oxide synthase, inducible [K13241; EC 1.14.13.39]
PMVK (105544822): phosphomevalonate kinase [K13273; EC 2.7.4.2]
PRDX1 (105555100): peroxiredoxin-1 isoform X1 [K13279; EC 1.11.1.24]
GSTK1 (105546619): glutathione S-transferase kappa 1 isoform X1 [K13299; EC 2.5.1.18]
PEX16 (105554794): peroxin-16 [K13335]
PEX3 (105551767): peroxin-3 [K13336]
PEX19 (105532272): peroxin-19 [K13337]
PEX1 (105552573): peroxin-1 [K13338; EC 3.6.4.-]
PEX6 (105544314): peroxin-6 [K13339; EC 3.6.4.-]
PEX7 (105538566): peroxin-7 [K13341]
PEX5L (105533676): peroxin-5 [K13342]
PEX5 (105541826): peroxin-5 [K13342]
PEX14 (105551397): peroxin-14 [K13343]
PEX13 (105544737): peroxin-13 [K13344]
PEX12 (105553361): peroxisome assembly protein 12 [K13345]
PEX10 (105544672): peroxisome biogenesis factor 10 [K13346; EC 2.3.2.27]
PXMP2 (105541280): peroxisomal membrane protein 2 [K13347]
MPV17 (105533978): protein Mpv17 [K13348]
MPV17L2 (105546906): protein Mpv17 [K13348]
MPV17L (105528147): Mpv17-like protein [K13349]
105546004: Mpv17-like protein [K13349]
PXMP4 (105528418): peroxisomal membrane protein 4 [K13350]
PEX11A (105544067): peroxin-11A [K13351]
PEX11B (105550281): peroxin-11B [K13352]
PEX11G (105541142): peroxin-11C [K13353]
SLC25A17 (105538837): solute carrier family 25 (peroxisomal adenine nucleotide transporter), member 17 [K13354]
NUDT19 (105550377): acyl-coenzyme A diphosphatase NUDT19, mitochondrial [K13355; EC 3.6.1.77]
FAR2 (105539353): alcohol-forming fatty acyl-CoA reductase [K13356; EC 1.2.1.84]
FAR1 (105554882): alcohol-forming fatty acyl-CoA reductase [K13356; EC 1.2.1.84]
NUDT7 (105546804): peroxisomal coenzyme A diphosphatase NUDT7 [K17879; EC 3.6.1.77]
